Galactose metabolism in Streptomyces griseochromogenes ATCC 14511
Subsystem of EMBL GEMs Streptomyces griseochromogenes ATCC 14511, a genome-scale metabolic model of Streptomyces griseochromogenes ATCC 14511. It holds 4 reactions and 3 genes.
The model file names no subsystems; reactions are grouped by the subsystem or pathway that their identifiers have in BiGG, VMH, KEGG or MetaCyc, so a group may be only a fragment of its pathway.

- Alpha-D-Galactose 1-phosphate + H+ + UTP ⇌ Diphosphate + UDPgalactose in the cytosol. Galactose 1 phosphate uridylyltransferase (EC 2.7.7.64), encoded by WP_067318462.1.
- H2O + Raffinose → D-Galactose + Sucrose in the cytosol. Raffinose galactohydrolase (EC 3.2.1.22), encoded by WP_067304114.1.
- H2O + Tryptophanyl-beta-D-glucuronide → D-Glucuronate + H+ + L-Tryptophan in the cytosol. Beta-glucuronidase (tryptophanyl), encoded by WP_067305196.1.
- L-Tryptophan + UDP-D-glucuronate ⇌ UDP + Tryptophanyl-beta-D-glucuronide in the cytosol. Glucuronosyltransferase (tryptophanyl), no gene assigned.